Organism: Noviherbaspirillum UKPF54, genome GCF_007874125.1 (Betaproteobacteria); 2 of 5 orthologous groups of one pathway present.

- HptA, Hypoxanthine-guanine phosphoribosyltransferase (COG0634; EC 2.4.2.8): FAY22_RS19870 (WP_146332409.1, 194 aa)
- Hpt1, Hypoxanthine phosphoribosyltransferase (COG2236; EC  2.4.2.8;EC 2.4.2.22): FAY22_RS09550 (WP_146329988.1, 178 aa)
Not found in this genome: DeoD (COG0813), XapA (COG0005), Apt (COG0503)

Pathway or system: Purine salvage.
